# Protein biosynthesis > ribosome biogenesis > large ribosomal subunit (LSU) > LSU proteome > component RPL12

Organism: Citrus clementina
Source: MapMan bin assignment (PLAZA 5.0)

Genes assigned to this bin (2):
- LOC18033741 (60S ribosomal protein L12)
- LOC18037901 (60S ribosomal protein L12)

Identifier: 17.1.2.1.12
Parent bin: Protein biosynthesis > ribosome biogenesis > large ribosomal subunit (LSU) > LSU proteome
